Nicotinate and nicotinamide metabolism - Brachyspira pilosicoli WesB
KEGG pathway bpw00760
Organism: Brachyspira pilosicoli WesB (Prokaryotes > Bacteria > Spirochaetota > Brachyspira)
Genes are placed on KEGG's reference pathway by orthology. The organism may not use every step.
Class: Metabolism > Metabolism of cofactors and vitamins

## Reactions
Nicotinate D-ribonucleotide <=> Deamino-NAD+. ATP + Nicotinate D-ribonucleotide <=> Diphosphate + Deamino-NAD+ (R03005, EC 2.7.7.1, 2.7.7.18). Catalysed by nicotinate-nucleotide adenylyltransferase: nadD (WESB_1328); HTH-type transcriptional regulator, transcriptional repressor of NAD biosynthesis genes: nadR (WESB_2568).
Deamino-NAD+ => NAD+. ATP + Deamino-NAD+ + L-Glutamine + H2O <=> AMP + Diphosphate + NAD+ + L-Glutamate (R00257, EC 6.3.5.1). Catalysed by NAD+ synthase (glutamine-hydrolysing): nadE (WESB_1361).
Nicotinate D-ribonucleotide <=> Nicotinate. Nicotinate D-ribonucleotide + Diphosphate + ADP + Orthophosphate <=> Nicotinate + 5-Phospho-alpha-D-ribose 1-diphosphate + ATP + H2O + H+ (R01724, EC 6.3.4.21). Catalysed by nicotinate phosphoribosyltransferase: pncB (WESB_0549).
Nicotinate D-ribonucleotide => Nicotinate D-ribonucleoside. Nicotinate D-ribonucleotide + H2O <=> Nicotinate D-ribonucleoside + Orthophosphate (R03346, EC 3.1.3.5). Catalysed by 5'-nucleotidase: WESB_1246; 5'-nucleotidase / UDP-sugar diphosphatase: WESB_1863.
Nicotinate D-ribonucleoside <=> Nicotinate. Nicotinate D-ribonucleoside + Orthophosphate <=> Nicotinate + alpha-D-Ribose 1-phosphate + H+ (R02295, EC 2.4.2.1). Catalysed by purine-nucleoside phosphorylase: deoD (WESB_1247).
Deamino-NAD+ => Nicotinate D-ribonucleotide. Deamino-NAD+ + H2O <=> AMP + Nicotinate D-ribonucleotide (R03004, EC 3.6.1.9). Catalysed by nucleoside triphosphate diphosphatase: mazG (WESB_1771).
Nicotinamide => Nicotinate. Nicotinamide + H2O <=> Nicotinate + Ammonia (R01268, EC 3.5.1.19). Catalysed by nicotinamidase/pyrazinamidase: WESB_1588.
NAD+ => Nicotinamide D-ribonucleotide. NAD+ + H2O <=> AMP + Nicotinamide D-ribonucleotide (R00103, EC 3.6.1.9). Catalysed by nucleoside triphosphate diphosphatase: mazG.
Nicotinamide D-ribonucleotide <=> NAD+. ATP + Nicotinamide D-ribonucleotide <=> Diphosphate + NAD+ (R00137, EC 2.7.7.1, 2.7.7.18). Catalysed by nicotinate-nucleotide adenylyltransferase: nadD; HTH-type transcriptional regulator, transcriptional repressor of NAD biosynthesis genes: nadR.
NAD+ => NADP+. ATP + NAD+ <=> ADP + NADP+ (R00104, EC 2.7.1.23). Catalysed by NAD+ kinase: WESB_0861.
NAD+ => Nicotinamide. NAD+ + Histone N6-acetyl-L-lysine + H2O <=> Nicotinamide + Histone-L-lysine + O-Acetyl-ADP-ribose + H+ (R10633, EC 2.3.1.286). Catalysed by NAD-dependent protein deacetylase/lipoamidase: WESB_2610.
NAD+ => Nicotinamide. NAD+ + Protein N6-acetyl-L-lysine + H2O <=> Nicotinamide + Protein lysine + O-Acetyl-ADP-ribose + H+ (R10634, EC 2.3.1.286). Catalysed by NAD-dependent protein deacetylase/lipoamidase: WESB_2610.
Nicotinamide D-ribonucleotide => Nicotinate D-ribonucleotide. Nicotinamide D-ribonucleotide + H2O <=> Nicotinate D-ribonucleotide + Ammonia (R02322, EC 3.5.1.42). Catalysed by nicotinamide-nucleotide amidase: cinA (WESB_0971).
Nicotinamide D-ribonucleotide => Nicotinamide-beta-riboside. Nicotinamide D-ribonucleotide + H2O <=> Nicotinamide-beta-riboside + Orthophosphate (R02323, EC 3.1.3.5). Catalysed by 5'-nucleotidase: WESB_1246; 5'-nucleotidase / UDP-sugar diphosphatase: WESB_1863.
Nicotinamide-beta-riboside <=> Nicotinamide. Nicotinamide-beta-riboside + Orthophosphate <=> Nicotinamide + alpha-D-Ribose 1-phosphate (R02294, EC 2.4.2.1). Catalysed by purine-nucleoside phosphorylase: deoD.
Nicotinamide-beta-riboside => Nicotinamide D-ribonucleotide. ATP + Nicotinamide-beta-riboside <=> ADP + Nicotinamide D-ribonucleotide (R02324, EC 2.7.1.22). Catalysed by HTH-type transcriptional regulator, transcriptional repressor of NAD biosynthesis genes: nadR.
